Path2Models BMID000000141456: Lysine degradation
Organism: Aspergillus clavatus (strain ATCC 1007 / CBS 513.65 / DSM 816 / NCTC 3887 / NRRL 1)
18 reactions and 24 genes.
The model assigns no subsystems; reactions are grouped by the KEGG pathway of their KEGG reaction, so a group may be only a fragment of its pathway. Arrows are two-way because the pipeline did not curate directions.

1. (S)-3-Hydroxybutanoyl-CoA hydro-lyase (MNXR1863_i), EC 4.2.1.-, 4.2.1.116, 4.2.1.17, 4.2.1.55
   H2O + crotonoyl-CoA(4-) <=> (S)-3-hydroxybutanoyl-CoA(4-)  (intracellular)
   Genes: echA [ACLA_069910]

2. (S)-3-Hydroxybutanoyl-CoA:NAD+ oxidoreductase (MNXR2899_i), EC 1.1.1.157, 1.1.1.211, 1.1.1.35
   H(+) + NADH(2-) + acetoacetyl-CoA(4-) <=> (S)-3-hydroxybutanoyl-CoA(4-) + NAD(+)  (intracellular)
   Genes: ACLA_053970

3. N6-(L-1,3-Dicarboxypropyl)-L-lysine:NAD+ oxidoreductase (L-lysine-forming) (MNXR4761_i), EC 1.5.1.7
   H2O + L-saccharopine + NAD(+) <=> H(+) + NADH(2-) + 2-oxoglutarate + L-lysinium(1+)  (intracellular)
   Genes: lys1 [ACLA_039590]

4. L-2-aminoadipate:2-oxoglutarate aminotransferase (MNXR30562_i), EC 2.6.1.39
   2-oxoglutarate + L-2-aminoadipate <=> 2-oxoadipate(2-) + L-glutamate  (intracellular)
   Genes: ACLA_073980

5. 2-Oxoadipate:lipoamde 2-oxidoreductase(decarboxylating and acceptor-succinylating) (MNXR48472_i), EC 1.2.4.2
   2 H(+) + 2-oxoadipate(2-) + Enzyme N6-(lipoyl)lysine <=> CO(2) + [Dihydrolipoyllysine-residue succinyltransferase] S-glutaryldihydrolipoyllysine  (intracellular)
   Genes: kgd1 [ACLA_050720]

6. Glutaryl-CoA:dihydrolipoamide S-succinyltransferase (MNXR15077_i), EC 2.3.1.61
   dihydrolipoylprotein + glutaryl-CoA(5-) <=> CoA + [Dihydrolipoyllysine-residue succinyltransferase] S-glutaryldihydrolipoyllysine  (intracellular)
   Genes: ACLA_033390

7. Glutaryl-CoA:(acceptor) 2,3-oxidoreductase (decarboxylating) (MNXR58248_i), EC 1.3.8.6, 1.3.99.7
   CO(2) + crotonoyl-CoA(4-) + a reduced electron-transfer flavoprotein <=> Electron-transferring flavoprotein + glutaryl-CoA(5-)  (intracellular)
   Genes: ACLA_034000

8. N6-(L-1,3-Dicarboxypropyl)-L-lysine:NADP+ oxidoreductase (MNXR32358_i), EC 1.5.1.10, 1.5.1.9
   H2O + L-saccharopine + NADP(+) <=> H(+) + allysine zwitterion + NADPH + L-glutamate  (intracellular)
   Genes: lys9 [ACLA_050430]

9. L-2-Aminoadipate-6-semialdehyde:NAD+ 6-oxidoreductase (MNXR321_i), EC 1.2.1.-, 1.2.1.31
   H2O + allysine zwitterion + NAD(+) <=> 2 H(+) + NADH(2-) + L-2-aminoadipate  (intracellular)
   Genes: aarA [ACLA_050330]

10. L-2-Aminoadipate-6-semialdehyde:NADP+ 6-oxidoreductase (MNXR5503_i), EC 1.2.1.31
   H2O + allysine zwitterion + NADP(+) <=> 2 H(+) + L-2-aminoadipate + NADPH  (intracellular)
   Genes: aarA [ACLA_050330]

11. 4-Trimethylammoniobutanal:NAD+ 1-oxidoreductase (MNXR6959_i), EC 1.2.1.3, 1.2.1.47
   H2O + NAD(+) + 4-trimethylammoniobutanal <=> 2 H(+) + NADH(2-) + 4-(trimethylammonio)butanoate  (intracellular)
   Genes: ACLA_066620 or ACLA_085090 or ACLA_094130

12. N6-(L-1,3-Dicarboxypropyl)-L-lysine:NAD+ oxidoreductase (MNXR32776_i), EC 1.5.1.9
   H2O + L-saccharopine + NAD(+) <=> H(+) + NADH(2-) + allysine zwitterion + L-glutamate  (intracellular)
   Genes: lys9 [ACLA_050430]

13. Butanoyl-CoA:(acceptor) 2,3-oxidoreductase (MNXR410_i), EC 1.3.1.44, 1.3.8.1, 1.3.99.2
   H(+) + NADH(2-) + crotonoyl-CoA(4-) <=> butanoyl-CoA + NAD(+)  (intracellular)
   Genes: pox1 [ACLA_007790] or ACLA_008220 or ACLA_009830 or ACLA_094690

14. N6-(L-1,3-Dicarboxypropyl)-L-lysine:NADP+ oxidoreductase (L-lysine-forming) (MNXR4762_i), EC 1.5.1.7, 1.5.1.8
   H2O + L-saccharopine + NADP(+) <=> H(+) + 2-oxoglutarate + NADPH + L-lysinium(1+)  (intracellular)
   Genes: lys1 [ACLA_039590]

15. Acetyl-CoA:acetyl-CoA C-acetyltransferase (MNXR341_i), EC 2.3.1.16, 2.3.1.9
   CoA + acetoacetyl-CoA(4-) <=> 2 acetyl-CoA(4-)  (intracellular)
   Genes: erg10B [ACLA_057330] or ACLA_087310

16. S-adenosyl-L-methionine:cytochrome-c-L-lysine N6-methyltransferase (MNXR3350_i), EC 2.1.1.43, 2.1.1.59, 2.1.1.60
   S-adenosyl-L-homocysteine + Protein N6,N6,N6-trimethyl-L-lysine <=> S-adenosyl-L-methionine + protein N6,N6-dimethyl-L-lysine  (intracellular)
   Genes: set2 [ACLA_009270] or dot1 [ACLA_015130] or clrD [ACLA_024460] or ACLA_034430 or ACLA_080330 or set1 [ACLA_088100]

17. S-adenosyl-L-methionine:cytochrome-c-L-lysine N6-methyltransferase (MNXR59727_i), EC 2.1.1.43, 2.1.1.59, 2.1.1.60
   S-adenosyl-L-homocysteine + protein N6,N6-dimethyl-L-lysine <=> S-adenosyl-L-methionine + Protein N6-methyl-L-lysine  (intracellular)
   Genes: set2 [ACLA_009270] or dot1 [ACLA_015130] or clrD [ACLA_024460] or ACLA_034430 or ACLA_080330 or set1 [ACLA_088100]

18. R03875 (MNXR59554_i), EC 2.1.1.43, 2.1.1.59, 2.1.1.60
   H(+) + S-adenosyl-L-homocysteine + Protein N6-methyl-L-lysine <=> S-adenosyl-L-methionine + Protein lysine  (intracellular)
   Genes: set2 [ACLA_009270] or dot1 [ACLA_015130] or clrD [ACLA_024460] or ACLA_034430 or ACLA_080330 or set1 [ACLA_088100]